Organism: Drosophila melanogaster
Cofactors: 2 Fe2+
EC: 1.17.4.1

## Reactions catalysed
CDP + thioredoxin disulfide + Water => dCDP + thioredoxin
Uridine 5'-diphosphate + Thioredoxin disulfide + Water => dUDP + Thioredoxin

## Function
Provides the precursors necessary for DNA synthesis. Catalyzes the biosynthesis of deoxyribonucleotides from the corresponding ribonucleotides.

Enzyme or complex: Ribonucleoside-diphosphate reductase large subunit (Ribonucleoside-diphosphate reductase subunit M2, RnrS, UniProt Q9V640)